Fatty acid biosynthesis in Talaromyces pinophilus

Class: Lipid metabolism. Proteins placed by automatic annotation (unreviewed entries).

Member: very-long-chain (3R)-3-hydroxyacyl-CoA dehydratase (EC 4.2.1.134). Genes: TCE0_039f13261 (A0A6N4SLV9)
  a very-long-chain (3R)-3-hydroxyacyl-CoA = a very-long-chain (2E)-enoyl-CoA + H2O [RHEA:45812]
Member: very-long-chain 3-oxoacyl-CoA reductase (EC 1.1.1.330). Genes: TCE0_022f06722 (A0A6V8H858)
  a very-long-chain (3R)-3-hydroxyacyl-CoA + NADP(+) = a very-long-chain 3-oxoacyl-CoA + NADPH + H(+) [RHEA:48680]
